A KEGG organism pathway
Organism: Caulobacter inopinatus (Prokaryotes > Bacteria > Alphaproteobacteria > Caulobacter)
Projected from a reference pathway through KEGG orthologs, so not all of it need apply to this organism.
Only part of this genome's gene assignments is listed here.

Reactions
2-Oxoadipate => Glutaryl-CoA. 2-Oxoadipate + CoA + NAD+ <=> Glutaryl-CoA + CO2 + NADH + H+ (R01933, EC 1.2.1.-). Catalysed by dihydrolipoyl dehydrogenase: lpdA (ABOZ73_12460), lpdA (ABOZ73_19140); 2-oxoglutarate dehydrogenase E2 component (dihydrolipoamide succinyltransferase): odhB (ABOZ73_12450).

This pathway is Tryptophan metabolism - Caulobacter inopinatus.
KEGG pathway ciw00380
Class: Metabolism > Amino acid metabolism
